# Drug metabolism - other enzymes - Athalia rosae (coleseed sawfly)
KEGG pathway aroa00983
Organism: Athalia rosae (coleseed sawfly) (Eukaryotes > Animals > Insects > Hymenoptera)
Derived from the reference map by orthology, which does not show that the pathway is active here.
Class: Metabolism > Xenobiotics biodegradation and metabolism

Reactions:
- 5'-Deoxy-5-fluorocytidine => Doxifluridine (JP19/INN). 5'-Deoxy-5-fluorocytidine + H2O <=> 5'-Deoxy-5-fluorouridine + Ammonia (R08221, EC 3.5.4.5). Catalysed by cytidine deaminase: 105687501.
- Fluorouracil (JP19/USP/INN) => 5,6-Dihydro-5-fluorouracil. 5-FU + NADPH + H+ <=> 5,6-Dihydro-5-fluorouracil + NADP+ (R08226, EC 1.3.1.2). Catalysed by dihydropyrimidine dehydrogenase (NADP+): su(r) (105693880).
- 5,6-Dihydro-5-fluorouracil => alpha-Fluoro-beta-ureidopropionic acid. 5,6-Dihydro-5-fluorouracil + H2O <=> alpha-Fluoro-beta-ureidopropionic acid (R08227, EC 3.5.2.2). Catalysed by dihydropyrimidinase: CRMP (105690993).
- alpha-Fluoro-beta-ureidopropionic acid => alpha-Fluoro-beta-alanine. alpha-Fluoro-beta-ureidopropionic acid + H2O <=> alpha-Fluoro-beta-alanine + CO2 + Ammonia (R08228, EC 3.5.1.6). Catalysed by beta-ureidopropionase: pyd3 (105684820).
- Fluorouracil (JP19/USP/INN) <=> 5-Fluorouridine. 5-FU + alpha-D-Ribose 1-phosphate <=> 5-Fluorouridine + Orthophosphate (R08229, EC 2.4.2.3). Catalysed by uridine phosphorylase: 105683541.
- 5-Fluorouridine => 5-Fluorouridine monophosphate. 5-Fluorouridine + ATP <=> 5-Fluorouridine monophosphate + ADP (R08232, EC 2.7.1.48). Catalysed by uridine kinase: Uck (105684527), l(2)k01209 (105689705).
- 5-Fluorouridine monophosphate => 5-Fluorouridine diphosphate. ATP + 5-Fluorouridine monophosphate <=> ADP + 5-Fluorouridine diphosphate (R11891, EC 2.7.4.14). Catalysed by UMP-CMP kinase: Dak1 (105685907).
- 5-Fluorouridine diphosphate => 5-Fluorodeoxyuridine diphosphate. 5-Fluorodeoxyuridine diphosphate + Thioredoxin disulfide + H2O <=> 5-Fluorouridine diphosphate + Thioredoxin (R11893, EC 1.17.4.1). Catalysed by ribonucleoside-diphosphate reductase subunit M1: RnrL (105685137); ribonucleoside-diphosphate reductase subunit M2: RnrS (105684904).
- 5-Fluorodeoxyuridine diphosphate => 5-Fluorodeoxyuridine triphosphate. ATP + 5-Fluorodeoxyuridine diphosphate <=> ADP + 5-Fluorodeoxyuridine triphosphate (R11895, EC 2.7.4.6). Catalysed by nucleoside-diphosphate kinase: awd (105685497), 105690242, nmdyn-D7 (105691308).
- 5-Fluorodeoxyuridine triphosphate => 5-Fluorodeoxyuridine monophosphate. 5-Fluorodeoxyuridine triphosphate + H2O <=> 5-Fluorodeoxyuridine monophosphate + Diphosphate (R11896, EC 3.6.1.23). Catalysed by dUTP diphosphatase: 105689008.
- 5-Fluorodeoxyuridine monophosphate => 5-Fluorodeoxyuridine diphosphate. ATP + 5-Fluorodeoxyuridine monophosphate <=> ADP + 5-Fluorodeoxyuridine diphosphate (R11892, EC 2.7.4.14). Catalysed by UMP-CMP kinase: Dak1.
- 5-Fluorouridine diphosphate => 5-Fluorouridine triphosphate. ATP + 5-Fluorouridine diphosphate <=> ADP + 5-Fluorouridine triphosphate (R11894, EC 2.7.4.6). Catalysed by nucleoside-diphosphate kinase: awd, 105690242, nmdyn-D7.
- Fluorouracil (JP19/USP/INN) => 5-Fluorouridine monophosphate. 5-FU + 5-Phospho-alpha-D-ribose 1-diphosphate <=> 5-Fluorouridine monophosphate + Diphosphate (R08231, EC 2.4.2.10). Catalysed by uridine monophosphate synthetase: r-l (105687365), 125501163, 105682956.
- Mercaptopurine (INN) => 6-Thiourate. 6-Mercaptopurine + 2 H2O + 2 Oxygen <=> 6-Thiourate + 2 Hydrogen peroxide (R08235, EC 1.17.3.2). Catalysed by xanthine dehydrogenase/oxidase: 105683935, ry (105684790).
- 6-Thioinosine-5'-monophosphate => 6-Thioxanthine 5'-monophosphate. 6-Thioinosine-5'-monophosphate + NAD+ + H2O <=> 6-Thioxanthine 5'-monophosphate + NADH + H+ (R08240, EC 1.1.1.205). Catalysed by IMP dehydrogenase: 105684482, ras (105692606).
- 6-Thioxanthine 5'-monophosphate => 6-Thioguanosine monophosphate. 6-Thioxanthine 5'-monophosphate + ATP + L-Glutamine + H2O <=> 6-Thioguanosine monophosphate + AMP + Diphosphate + L-Glutamate (R08244, EC 6.3.5.2). Catalysed by GMP synthase (glutamine-hydrolysing): bur (105689559).
- 6-Mercaptopurine ribonucleoside triphosphate => 6-Thioinosine-5'-monophosphate. 6-Mercaptopurine ribonucleoside triphosphate + H2O <=> 6-Thioinosine-5'-monophosphate + Diphosphate (R08243, EC 3.6.1.66). Catalysed by XTP/dITP diphosphohydrolase: 105687014.
- Hepatotoxins => R-S-Glutathione. Hepatotoxins + Glutathione <=> R-S-Glutathione (R11905, EC 2.5.1.18). Catalysed by glutathione S-transferase: 105683221, 105688724, 105692898, 125499684, 105690386, 105690737.
- SN-38 => SN38 glucuronide. SN-38 + UDP-glucuronate <=> SN38 glucuronide + UDP (R08259, EC 2.4.1.17). Catalysed by glucuronosyltransferase: 105683082, 110117223, 105685103, 105686812, 105686870, 105687057, 105687230, 105687360, 105687625, 105687979, 125500558, 125500559, 105690352, 105690017, 105690018, 105690019, 105690204, 105690205, 105691798, 105692175.
- SN38 glucuronide => SN-38. SN38 glucuronide + H2O <=> SN-38 + D-Glucuronate (R08260, EC 3.2.1.31). Catalysed by beta-glucuronidase: 105691822.
